# LOC609023
Organism: Canis lupus familiaris

Ligands in cell-cell communication lists:
KMT2E: listed by ConnectomeDB2025; inferred from the human pair; PMID 23958951
NID1: listed by ConnectomeDB2025; inferred from the human pair; PMID 30228939
PCNA: listed by ConnectomeDB2025; inferred from the human pair; PMID 22021614